A KEGG organism pathway
Organism: Bos mutus (wild yak) (Eukaryotes > Animals > Mammals > Artiodactyla)
Projected from a reference pathway through KEGG orthologs, so not all of it need apply to this organism.

## Interactions and regulation (reference wiring, genes placed by orthology)
Retinoate/9-cis-Retinoic acid has lost its interaction with the complex of RARB + RXRA/RXRB/RXRG.
The complex of RASSF1 + RASSF5 has lost its interaction with STK4.
CDKN2A has lost its interaction with the complex of CDK4/CDK6 + CCND1.
The complex of CDK4/CDK6 + CCND1 phosphorylates RB1.
KRAS activates RASSF1, PIK3CD group (PIK3CD, PIK3CA, PIK3CB, PIK3R1, PIK3R3, PIK3R2) and BRAF/RAF1/ARAF.
RASSF1 binds RASSF5.
RASSF1 has lost its interaction with CCND1.
PIK3CD group activates Phosphatidylinositol-3,4,5-trisphosphate.
Phosphatidylinositol-3,4,5-trisphosphate activates AKT3/AKT2/AKT1 and PDPK1.
PDPK1 activates AKT3/AKT2/AKT1 by phosphorylation.
AKT3/AKT2/AKT1 inhibits BAD, CASP9 and FOXO3 by phosphorylation.
BRAF/RAF1/ARAF activates MAP2K1/MAP2K2 by phosphorylation.
MAP2K1/MAP2K2 activates MAPK3/MAPK1 by phosphorylation.
MAPK3/MAPK1 induces expression of CCND1.
E2F1/E2F2/E2F3 dissociates from RB1.
EGF activates EGFR and ERBB2.
ERBB2 activates GRB2 and PIK3CD/PIK3CA/PIK3CB.
ERBB2 activates PLCG1/PLCG2 by phosphorylation.
GRB2 activates SOS2/SOS1.
SOS2/SOS1 activates HRAS group (HRAS, KRAS, NRAS, 102278591 [HRAS]).
HRAS group activates BRAF/RAF1/ARAF.
PLCG1/PLCG2 activates Calcium cation and Diacylglycerol.
Diacylglycerol activates PRKCA/PRKCB/PRKCG.
PRKCA/PRKCB/PRKCG activates BRAF/RAF1/ARAF.
Calcium cation activates PRKCA/PRKCB/PRKCG.
PIK3CD/PIK3CA/PIK3CB activates Phosphatidylinositol-3,4,5-trisphosphate.
EGFR activates GRB2 and PIK3CD/PIK3CA/PIK3CB.
EGFR activates PLCG1/PLCG2 by phosphorylation.
TGFA activates EGFR and ERBB2.
HGF activates MET.
MET activates GRB2 and PIK3CD/PIK3CA/PIK3CB.
TP53 has lost its interaction with CDKN1A, GADD45B/GADD45G/GADD45A, BAX, BAK1, DDB2 and POLK.
EML4/ALK activates PIK3CD/PIK3CA/PIK3CB and JAK3.
EML4/ALK indirectly activates HRAS group.
JAK3 activates STAT3/STAT5B/102282927 [STAT5A] by phosphorylation.
KIF5A group (KIF5A, KIF5C, KIF5B, RET) is linked to HRAS group (relation type not given).

## Genes
PIK3CD (102274461): phosphatidylinositol 4,5-bisphosphate 3-kinase catalytic subunit delta isoform isoform X1 [K00922; EC 2.7.1.153]
PIK3CA (102274553): phosphatidylinositol 4,5-bisphosphate 3-kinase catalytic subunit alpha isoform [K00922; EC 2.7.1.153]
PIK3CB (102277548): phosphatidylinositol 4,5-bisphosphate 3-kinase catalytic subunit beta isoform [K00922; EC 2.7.1.153]
PLCG1 (102265099): 1-phosphatidylinositol 4,5-bisphosphate phosphodiesterase gamma-1 isoform X1 [K01116; EC 3.1.4.11]
FHIT (102283297): fragile histidine triad [K01522; EC 3.6.1.29]
CDK4 (102278545): cyclin-dependent kinase 4 [K02089; EC 2.7.11.22]
CDK6 (102264992): cyclin-dependent kinase 6 [K02091; EC 2.7.11.22]
BAD (102275975): bcl2-associated agonist of cell death [K02158]
BAX (102279740): apoptosis regulator BAX isoform X1 [K02159]
PIK3R1 (102266922): phosphatidylinositol 3-kinase regulatory subunit alpha isoform X1 [K02649]
PIK3R3 (102280296): phosphatidylinositol 3-kinase regulatory subunit gamma isoform X1 [K02649]
PIK3R2 (102286868): phosphatidylinositol 3-kinase regulatory subunit beta [K02649]
PRKCA (102278724): protein kinase C alpha type isoform X1 [K02677; EC 2.7.11.13]
HRAS (102277011): GTPase HRas isoform X1 [K02833]
102278591: GTPase HRas [K02833]
SOS2 (102277585): son of sevenless homolog 2 [K03099]
SOS1 (102286943): son of sevenless homolog 1 isoform X1 [K03099]
POLK (102269608): DNA polymerase kappa isoform X1 [K03511; EC 2.7.7.7]
EGF (102285914): LOW QUALITY PROTEIN: pro-epidermal growth factor [K04357]
EGFR (102269868): epidermal growth factor receptor isoform X1 [K04361; EC 2.7.10.1]
GRB2 (102286241): growth factor receptor-bound protein 2 [K04364]
BRAF (102278631): serine/threonine-protein kinase B-raf isoform X1 [K04365; EC 2.7.11.1]
RAF1 (102288216): RAF proto-oncogene serine/threonine-protein kinase isoform X1 [K04366; EC 2.7.11.1]
MAP2K1 (102280670): dual specificity mitogen-activated protein kinase kinase 1 isoform X1 [K04368; EC 2.7.12.2]
MAP2K2 (102271710): dual specificity mitogen-activated protein kinase kinase 2 isoform X2 [K04369; EC 2.7.12.2]
MAPK3 (102272368): mitogen-activated protein kinase 3 [K04371; EC 2.7.11.24]
MAPK1 (102284931): mitogen-activated protein kinase 1 [K04371; EC 2.7.11.24]
CASP9 (102268660): caspase-9 isoform X1 [K04399; EC 3.4.22.62]
GADD45B (102266978): growth arrest and DNA damage-inducible protein GADD45 beta [K04402]
GADD45G (102276116): growth arrest and DNA damage-inducible protein GADD45 gamma [K04402]
GADD45A (102288000): growth arrest and DNA damage-inducible protein GADD45 alpha [K04402]
STK4 (102270413): serine/threonine-protein kinase 4 isoform X1 [K04411]
TP53 (102272370): cellular tumor antigen p53 [K04451]
AKT3 (102265427): RAC-gamma serine/threonine-protein kinase isoform X1 [K04456; EC 2.7.11.1]
AKT2 (102275199): AKT serine/threonine kinase 2 [K04456; EC 2.7.11.1]
AKT1 (102283212): RAC-alpha serine/threonine-protein kinase [K04456; EC 2.7.11.1]
CCND1 (102270546): G1/S-specific cyclin-D1 [K04503]
STAT3 (102282282): signal transducer and activator of transcription 3 isoform X1 [K04692]
ERBB2 (102267975): receptor tyrosine-protein kinase erbB-2 [K05083; EC 2.7.10.1]
MET (102285634): hepatocyte growth factor receptor isoform X1 [K05099; EC 2.7.10.1]
ALK (106701242): anaplastic lymphoma receptor tyrosine kinase [K05119; EC 2.7.10.1]
RET (102284923): proto-oncogene tyrosine-protein kinase receptor Ret [K05126; EC 2.7.10.1]
HGF (102267837): hepatocyte growth factor isoform X1 [K05460]
PLCG2 (102285300): 1-phosphatidylinositol 4,5-bisphosphate phosphodiesterase gamma-2 [K05859; EC 3.1.4.11]
PDPK1 (102264327): 3-phosphoinositide-dependent protein kinase 1 [K06276; EC 2.7.11.1]
RB1 (102267169): retinoblastoma-associated protein isoform X1 [K06618]
E2F3 (102270876): transcription factor E2F3 isoform X1 [K06620]
CDKN2A (102284461): cyclin dependent kinase inhibitor 2A [K06621]
CDKN1A (102268672): cyclin-dependent kinase inhibitor 1 [K06625]
KRAS (102286500): GTPase KRas isoform X1 [K07827]
NRAS (102269203): GTPase NRas [K07828]
RASSF5 (102271221): Ras association domain family member 5 [K08015]
RXRA (102265047): retinoic acid receptor RXR-alpha isoform X1 [K08524]
RXRB (102286075): retinoid X receptor beta [K08525]
RXRG (102276427): retinoid X receptor gamma [K08526]
RARB (102276169): retinoic acid receptor beta [K08528]
TGFA (102264981): protransforming growth factor alpha isoform X1 [K08774]
ARAF (102285079): serine/threonine-protein kinase A-Raf isoform X2 [K08845; EC 2.7.11.1]
E2F2 (102268181): transcription factor E2F2 [K09389]
FOXO3 (102287014): forkhead box protein O3 isoform X1 [K09408]
RASSF1 (102286263): Ras association domain family member 1 [K09850]
DDB2 (102272760): DNA damage-binding protein 2 isoform X1 [K10140]
KIF5A (102282376): kinesin family member 5A [K10396; EC 5.6.1.3]
KIF5C (102285160): kinesin family member 5C [K10396; EC 5.6.1.3]
KIF5B (102286740): kinesin family member 5B [K10396; EC 5.6.1.3]
JAK3 (102286011): tyrosine-protein kinase JAK3 [K11218; EC 2.7.10.2]
102282927: signal transducer and activator of transcription 5A [K11223]
STAT5B (102283211): signal transducer and activator of transcription 5B isoform X1 [K11224]
BAK1 (102266544): bcl-2 homologous antagonist/killer [K14021]
EML4 (102286590): echinoderm microtubule associated protein like 4 [K15420]
E2F1 (102274863): transcription factor E2F1 [K17454]
PRKCB (102274116): protein kinase C beta type isoform X1 [K19662; EC 2.7.11.13]
PRKCG (102265831): protein kinase C gamma type [K19663; EC 2.7.11.13]

This pathway is Non-small cell lung cancer - Bos mutus (wild yak).
KEGG pathway bom05223
Class: Human Diseases > Cancer: specific types

Lung cancer is a leading cause of cancer death among men and women in industrialized countries. Non-small-cell lung cancer (NSCLC) accounts for approximately 85% of lung cancer and represents a heterogeneous group of cancers, consisting mainly of squamous cell (SCC), adeno (AC) and large-cell carcinoma. Molecular mechanisms altered in NSCLC include activation of oncogenes, such as K-RAS, EGFR and EML4-ALK, and inactivation of tumorsuppressor genes, such as p53, p16INK4a, RAR-beta, and RASSF1. Point mutations within the K-RAS gene inactivate GTPase activity and the p21-RAS protein continuously transmits growth signals to the nucleus. Mutations or overexpression of EGFR leads to a proliferative advantage. EML4-ALK fusion leads to constitutive ALK activation, which causes cell proliferation, invasion, and inhibition of apoptosis. Inactivating mutation of p53 can lead to more rapid proliferation and reduced apoptosis. The protein encoded by the p16INK4a inhibits formation of CDK-cyclin-D complexes by competitive binding of CDK4 and CDK6. Loss of p16INK4a expression is a common feature of NSCLC. RAR-beta is a nuclear receptor that bears vitamin-A-dependent transcriptional activity. RASSF1A is able to form heterodimers with Nore-1, an RAS effector.Therefore loss of RASSF1A might shift the balance of RAS activity towards a growth-promoting effect.
